A KEGG organism pathway
Organism: Danaus plexippus (monarch butterfly) (Eukaryotes > Animals > Insects > Lepidoptera)
The steps and any description are KEGG's general ones. This genome's genes are matched to them by orthology.

## Reaction sequence 1 (genes listed for only part of it)
1. Heparan sulfate <=> (GlcA)2 (GlcN)1 (GlcNAc)1 (LIdoA)1 (S)4. Heparan sulfate + H2O <=> Heparan sulfate + G13034 (R07811, EC 3.2.1.166). Catalysed by heparanase: KGM_207163.
2. (GlcA)2 (GlcN)1 (GlcNAc)1 (LIdoA)1 (S)4 => (GlcA)2 (GlcN)1 (GlcNAc)1 (LIdoA)1 (S)3. G13034 + H2O <=> G13035 + Sulfate (R07812, EC 3.1.6.13). Catalysed by iduronate 2-sulfatase: KGM_202663.
3. (GlcA)2 (GlcN)1 (GlcNAc)1 (LIdoA)1 (S)3 => (GlcA)2 (GlcN)1 (GlcNAc)1 (S)3. Reaction R07813. No gene is listed for this step.
4. (GlcA)2 (GlcN)1 (GlcNAc)1 (S)3 => (GlcA)2 (GlcN)1 (GlcNAc)1 (S)2. G13036 + H2O <=> G13037 + Sulfate (R07814, EC 3.10.1.1). Catalysed by N-sulfoglucosamine sulfohydrolase: KGM_209387.
5. (GlcA)2 (GlcN)1 (GlcNAc)1 (S)2 => (GlcA)2 (GlcNAc)2 (S)2. Acetyl-CoA + G13037 <=> CoA + G13038 (R07815, EC 2.3.1.78). Catalysed by heparan-alpha-glucosaminide N-acetyltransferase: KGM_210294.
6. (GlcA)2 (GlcNAc)2 (S)2 => (GlcA)2 (GlcNAc)1 (S)2. G13038 + H2O <=> G13039 + N-Acetyl-D-glucosamine (R07816, EC 3.2.1.50). Catalysed by alpha-N-acetylglucosaminidase: KGM_213790.
7. (GlcA)2 (GlcNAc)1 (S)2 => (GlcA)2 (GlcNAc)1 (S)1. Reaction R07817. No gene is listed for this step.
8. (GlcA)2 (GlcNAc)1 (S)1 => (GlcA)1 (GlcNAc)1 (S)1. G13040 + H2O <=> G09660 + D-Glucuronate (R07818, EC 3.2.1.31). Catalysed by beta-glucuronidase: KGM_207810B.
9. (GlcA)1 (GlcNAc)1 (S)1 => (GlcA)1 (GlcNAc)1. G09660 + H2O <=> G02632 + Sulfate (R07819, EC 3.1.6.14). Catalysed by N-acetylglucosamine-6-sulfatase: KGM_206993.

## Reaction sequence 2 (genes listed for only part of it)
1. Dermatan sulfate => (GalNAc)2 (GlcA)1 (LIdoA)1 (S)3. Reaction R07820. No gene is listed for this step.
2. (GalNAc)2 (GlcA)1 (LIdoA)1 (S)3 => (GalNAc)2 (GlcA)1 (LIdoA)1 (S)2. G13041 + H2O <=> G13042 + Sulfate (R07821, EC 3.1.6.13). Catalysed by iduronate 2-sulfatase: KGM_202663.
3. (GalNAc)2 (GlcA)1 (LIdoA)1 (S)2 => (GalNAc)2 (GlcA)1 (S)2. Reaction R07822. No gene is listed for this step.
4. (GalNAc)2 (GlcA)1 (S)2 => (GalNAc)2 (GlcA)1 (S)1. G12336 + H2O <=> G13043 + Sulfate (R07823, EC 3.1.6.12). Catalysed by arylsulfatase B: KGM_211903.
5. (GalNAc)2 (GlcA)1 (S)1 => DWA-2. G13043 + H2O <=> DWA-2 + N-Acetylgalactosamine (R07824, EC 3.2.1.35). Catalysed by hyaluronoglucosaminidase: KGM_206423, KGM_206424.

## Reaction sequence 3 (genes listed for only part of it)
1. Keratan sulfate => (Gal)2 (GlcNAc)2 (S)3. Reaction R07805. No gene is listed for this step.
2. (Gal)2 (GlcNAc)2 (S)3 => (Gal)2 (GlcNAc)2 (S)2. Reaction R07806. No gene is listed for this step.
3. (Gal)2 (GlcNAc)2 (S)2 => (Gal)1 (GlcNAc)2 (S)2. Reaction R07807. No gene is listed for this step.
4. (Gal)1 (GlcNAc)2 (S)2 => (Gal)1 (GlcNAc)2 (S)1. G13073 + H2O <=> G13074 + Sulfate (R07808, EC 3.1.6.14). Catalysed by N-acetylglucosamine-6-sulfatase: KGM_206993.
5. (Gal)1 (GlcNAc)2 (S)1 => (Gal)1 (GlcNAc)1 (S)1. G13074 + H2O <=> G01391 + N-Acetyl-D-glucosamine (R07809, EC 3.2.1.52). Catalysed by hexosaminidase: KGM_202913, KGM_205116A, KGM_205116B, KGM_213576.
Alternative to steps 4-5: (Gal)1 (GlcNAc)2 (S)2 => (Gal)1 (GlcNAc)1 (S)1. G13073 + H2O <=> G01391 + N-Acetyl-D-glucosamine 6-sulfate (R07810, EC 3.2.1.52). Catalysed by hexosaminidase: KGM_202913, KGM_205116A, KGM_205116B, KGM_213576.

## Further reactions
(GalNAc)2 (GlcA)1 (S)2 => DWA-2. G12336 + H2O <=> DWA-2 + N-Acetylgalactosamine 4-sulfate (R07825, EC 3.2.1.35). Catalysed by hyaluronoglucosaminidase: KGM_206423, KGM_206424.
Hyaluronic acid => (GlcA)2 (GlcNAc)2. Hyaluronic acid + H2O <=> Hyaluronic acid + G00526 (R10905, EC 3.2.1.35). Catalysed by hyaluronoglucosaminidase: KGM_206423, KGM_206424.
(GlcA)2 (GlcNAc)2 => (GlcA)1 (GlcNAc)2. G00526 + H2O <=> G00711 + D-Glucuronate (R10830, EC 3.2.1.31). Catalysed by beta-glucuronidase: KGM_207810B.

The pathway described above: Glycosaminoglycan degradation - Danaus plexippus (monarch butterfly)
KEGG pathway dpl00531
Class: Metabolism > Glycan biosynthesis and metabolism
